EMBL GEMs Hyphomonas oceanitis SCH89: Cofactor and Prosthetic Group Biosynthesis
Organism: Hyphomonas oceanitis SCH89
112 reactions and 94 genes.
The model file names no subsystems; reactions are grouped by the subsystem or pathway that their identifiers have in BiGG, VMH, KEGG or MetaCyc, so a group may be only a fragment of its pathway.

reaction | equation | compartment | EC | gene rule | PMID
4-aminobenzoate synthase | 4-amino-4-deoxychorismate -> 4-Aminobenzoate + H+ + Pyruvate | cytosol | 4.1.3.38 | WP_035535810.1 | -
Dihydropteroate synthase | 4-Aminobenzoate + 6-hydroxymethyl-dihydropterin pyrophosphate -> Dihydropteroate + Diphosphate | cytosol | 2.5.1.15 | WP_051625038.1 | -
Dihydrofolate synthase | ATP + Dihydropteroate + L-Glutamate -> ADP + 7,8-Dihydrofolate + H+ + Phosphate | cytosol | 6.3.2.17 | WP_035536345.1 or WP_051625038.1 | -
Dihydrofolate reductase | 7,8-Dihydrofolate + H+ + NADPH <-> NADP+ + 5,6,7,8-Tetrahydrofolate | cytosol | 1.5.1.3 | WP_035536885.1 | -
S-adenosylmethione:2-demthylmenaquinole methyltransferase (menaquinone 8) | 2-Demethylmenaquinol 8 + S-Adenosyl-L-methionine -> S-Adenosyl-L-homocysteine + H+ + Menaquinol 8 | cytosol | 2.1.1.163 | WP_035538366.1 | -
4-amino-2-methyl-5-phosphomethylpyrimidine synthetase | 5-amino-1-(5-phospho-D-ribosyl)imidazole + H2O -> 4-Amino-2-methyl-5-phosphomethylpyrimidine + 2 Formate + 4 H+ | cytosol | - | WP_035537649.1 | -
Phosphomethylpyrimidine kinase | 4-Amino-2-methyl-5-phosphomethylpyrimidine + ATP -> 2-Methyl-4-amino-5-hydroxymethylpyrimidine diphosphate + ADP | cytosol | 2.7.4.7 | WP_035539874.1 | -
Thiamine-phosphate diphosphorylase | 2-Methyl-4-amino-5-hydroxymethylpyrimidine diphosphate + 4-Methyl-5-(2-phosphoethyl)-thiazole + H+ -> Diphosphate + Thiamin monophosphate | cytosol | 2.5.1.3 | WP_035538942.1 or WP_035539874.1 | -
Thiamine-phosphate kinase | ATP + Thiamin monophosphate -> ADP + Thiamine diphosphate | cytosol | 2.7.4.16 | WP_035538355.1 or WP_035540885.1 | -
4-amino-2-methyl-5-phosphomethylpyrimidine synthetase | 5-amino-1-(5-phospho-D-ribosyl)imidazole + H2O + NAD+ -> 4-Amino-2-methyl-5-phosphomethylpyrimidine + 2 Formate + 3 H+ + NADH | cytosol | - | WP_035537649.1 | -
Aspartate 1-decarboxylase | L-Aspartate + H+ -> Beta-Alanine + CO2 | cytosol | 4.1.1.15 | WP_035535104.1 | -
Pantothenate synthase | Beta-Alanine + ATP + (R)-Pantoate -> AMP + H+ + (R)-Pantothenate + Diphosphate | cytosol | 6.3.2.1 | WP_035540835.1 | -
Pantothenate kinase | ATP + (R)-Pantothenate -> D-4'-Phosphopantothenate + ADP + H+ | cytosol | 2.7.1.33 | WP_035539815.1 or WP_035539970.1 or WP_051624816.1 | -
Phosphopantothenate-cysteine ligase | D-4'-Phosphopantothenate + CTP + L-Cysteine -> N-((R)-4-Phosphopantothenoyl)-L-cysteine + CMP + H+ + Diphosphate | cytosol | 6.3.2.5 | WP_035538250.1 | -
Phosphopantothenoylcysteine decarboxylase | N-((R)-4-Phosphopantothenoyl)-L-cysteine + H+ -> CO2 + Pantetheine 4'-phosphate | cytosol | 4.1.1.36 | WP_035538250.1 | -
Pantetheine-phosphate adenylyltransferase | ATP + H+ + Pantetheine 4'-phosphate -> Dephospho-CoA + Diphosphate | cytosol | 2.7.7.3 | WP_034739824.1 | -
Dephospho-CoA kinase | ATP + Dephospho-CoA -> ADP + CoA + H+ | cytosol | 2.7.1.24 | WP_035538463.1 | -
L-aspartate oxidase | L-Aspartate + Ubiquinone-8 -> H+ + Iminoaspartate + Ubiquinol-8 | cytosol | - | WP_035535504.1 | -
Quinolinate synthase | Dihydroxyacetone phosphate + Iminoaspartate -> 2 H2O + Phosphate + Quinolinate | cytosol | 2.5.1.72 | WP_035535509.1 | -
Nicotinate-nucleotide diphosphorylase (carboxylating) | 2 H+ + 5-Phospho-alpha-D-ribose 1-diphosphate + Quinolinate -> CO2 + Nicotinate D-ribonucleotide + Diphosphate | cytosol | 2.4.2.19 | WP_035535500.1 | -
L-aspartate oxidase | L-Aspartate + Fumarate -> H+ + Iminoaspartate + Succinate | cytosol | 1.5.99 | WP_035535504.1 | -
L-aspartate oxidase | L-Aspartate + O2 -> H+ + Hydrogen peroxide + Iminoaspartate | cytosol | 1.4.3.16 | WP_035535504.1 | -
3,4-Dihydroxy-2-butanone-4-phosphate synthase | D-Ribulose 5-phosphate -> 3,4-dihydroxy-2-butanone 4-phosphate + Formate + H+ | cytosol | 4.1.99.12 | WP_035541340.1 | -
Riboflavin synthase | 4-(1-D-Ribitylamino)-5-aminouracil + 3,4-dihydroxy-2-butanone 4-phosphate -> 6,7-Dimethyl-8-(1-D-ribityl)lumazine + 2 H2O + Phosphate | cytosol | 2.5.1.78 | WP_034743166.1 | -
Riboflavin synthase | 2 6,7-Dimethyl-8-(1-D-ribityl)lumazine -> 4-(1-D-Ribitylamino)-5-aminouracil + Riboflavin | cytosol | 2.5.1.9 | WP_034743166.1 or WP_035541339.1 | -
Riboflavin kinase | ATP + Riboflavin -> ADP + FMN + H+ | cytosol | 2.7.1.26 | WP_035535845.1 or WP_035538839.1 | -
FMN adenylyltransferase | ATP + FMN + H+ -> FAD + Diphosphate | cytosol | 2.7.7.2 | WP_035535845.1 | -
FMN reductase | FMN + H+ + NADH -> Reduced FMN + NAD+ | cytosol | 1.5.1.42 | WP_035535594.1 or WP_084146086.1 | -
FMN reductase | FMN + H+ + NADPH -> Reduced FMN + NADP+ | cytosol | 1.5.1.39 | WP_035535594.1 | -
1-Deoxy-D-xylulose kinase | ATP + 1-deoxy-D-xylulose -> ADP + 1-deoxy-D-xylulose 5-phosphate + H+ | cytosol | 2.7.1 | WP_035541035.1 | -
1-deoxy-D-xylulose reductoisomerase | 1-deoxy-D-xylulose 5-phosphate + H+ + NADPH -> 2-C-methyl-D-erythritol 4-phosphate + NADP+ | cytosol | 1.1.1.267 | WP_035539998.1 | -
2-C-methyl-D-erythritol 4-phosphate cytidylyltransferase | 2-C-methyl-D-erythritol 4-phosphate + CTP + H+ -> 4-(cytidine 5'-diphospho)-2-C-methyl-D-erythritol + Diphosphate | cytosol | 2.7.7.60 | WP_035539050.1 | -
4-(cytidine 5'-diphospho)-2-C-methyl-D-erythritol kinase | 4-(cytidine 5'-diphospho)-2-C-methyl-D-erythritol + ATP -> 2-phospho-4-(cytidine 5'-diphospho)-2-C-methyl-D-erythritol + ADP + H+ | cytosol | 2.7.1.148 | WP_035535473.1 | -
2-C-methyl-D-erythritol 2,4-cyclodiphosphate synthase | 2-phospho-4-(cytidine 5'-diphospho)-2-C-methyl-D-erythritol -> 2-C-methyl-D-erythritol 2,4-cyclodiphosphate + CMP | cytosol | 4.6.1.12 | WP_035539050.1 | -
2C-methyl-D-erythritol 2,4 cyclodiphosphate dehydratase | 2-C-methyl-D-erythritol 2,4-cyclodiphosphate + NADH -> 1-hydroxy-2-methyl-2-(E)-butenyl 4-diphosphate + H2O + NAD+ | cytosol | - | WP_035536000.1 | -
1-hydroxy-2-methyl-2-(E)-butenyl 4-diphosphate reductase (dmpp) | H+ + 1-hydroxy-2-methyl-2-(E)-butenyl 4-diphosphate + NADH -> Dimethylallyl diphosphate + H2O + NAD+ | cytosol | 1.17.1.2 | WP_035535595.1 or WP_035538880.1 | -
Dimethylallyltranstransferase | Dimethylallyl diphosphate + Isopentenyl diphosphate -> Geranyl diphosphate + Diphosphate | cytosol | 2.5.1.1 | WP_035535924.1 or WP_051624462.1 | -
Geranyltranstransferase | Geranyl diphosphate + Isopentenyl diphosphate -> Farnesyl diphosphate + Diphosphate | cytosol | 2.5.1.10 | WP_035535924.1 or WP_051624462.1 | -
Heme O synthase | Farnesyl diphosphate + H2O + Protoheme -> Heme O + Diphosphate | cytosol | 2.5.1.- | WP_035537527.1 | -
Octaprenyl pyrophosphate synthase | Farnesyl diphosphate + 5 Isopentenyl diphosphate -> All-trans-Octaprenyl diphosphate + 5 Diphosphate | cytosol | 2.5.1.90 | WP_051624462.1 | -
1,4-dihydroxy-2-naphthoate octaprenyltransferase | 1,4-Dihydroxy-2-naphthoate + All-trans-Octaprenyl diphosphate -> 2-Demethylmenaquinone 8 + CO2 + H+ + Diphosphate | cytosol | - | - | -
S-adenosylmethione:2-demethylmenaquinone methyltransferase | 2-Demethylmenaquinone 8 + S-Adenosyl-L-methionine -> S-Adenosyl-L-homocysteine + H+ + Menaquinone 8 | cytosol | - | WP_035538366.1 | -
L-aspartate oxidase | L-Aspartate + Menaquinone 8 -> H+ + Iminoaspartate + Menaquinol 8 | cytosol | - | WP_035535504.1 | -
Hydroxybenzoate octaprenyltransferase | 4-Hydroxybenzoate + All-trans-Octaprenyl diphosphate -> 3-Octaprenyl-4-hydroxybenzoate + Diphosphate | cytosol | 2.5.1.39 | - | -
Octaprenyl-hydroxybenzoate decarboxylase | 3-Octaprenyl-4-hydroxybenzoate + H+ -> 2-Octaprenylphenol + CO2 | cytosol | 4.1.1.98 | - | -
2-Octaprenylphenol hydroxylase | 2-Octaprenylphenol + 0.5 O2 -> 2-Octaprenyl-6-hydroxyphenol | cytosol | - | WP_035538245.1 | -
Undecaprenyl diphosphate synthase | Farnesyl diphosphate + 8 Isopentenyl diphosphate -> 8 Diphosphate + Undecaprenyl diphosphate | cytosol | 2.5.1, 2.5.1.31, 2.5.1. | WP_035539993.1 | -
1-hydroxy-2-methyl-2-(E)-butenyl 4-diphosphate reductase (ipdp) | H+ + 1-hydroxy-2-methyl-2-(E)-butenyl 4-diphosphate + NADH -> H2O + Isopentenyl diphosphate + NAD+ | cytosol | 1.17.1.2 | WP_035535595.1 or WP_035538880.1 | -
Pyridoxine 5'-phosphate synthase | 1-deoxy-D-xylulose 5-phosphate + NAD+ + O-Phospho-4-hydroxy-L-threonine -> CO2 + H+ + 2 H2O + NADH + Pyridoxine 5'-phosphate + Phosphate | cytosol | - | WP_045695149.1 or (WP_035535864.1 and WP_084146233.1) | -
Pyridoxine 5'-phosphate oxidase | O2 + Pyridoxine 5'-phosphate -> Hydrogen peroxide + Pyridoxal 5'-phosphate | cytosol | 1.4.3.5 | WP_035540150.1 or WP_035541088.1 | -
D-alanine transaminase | D-Alanine + Pyridoxal 5'-phosphate -> Pyridoxamine 5'-phosphate + Pyruvate | cytosol | - | WP_035541355.1 | -
Hypothetical enyme | H2O + Pyridoxamine 5'-phosphate -> Phosphate + Pyridoxamine | cytosol | 3.1.3.74 | - | -
Pyridoxamine 5'-phosphate oxidase | H2O + O2 + Pyridoxamine 5'-phosphate -> Hydrogen peroxide + Ammonium + Pyridoxal 5'-phosphate | cytosol | 1.4.3.5 | WP_035540150.1 or WP_035541088.1 | -
Alanine transaminase | L-Alanine + Pyridoxal 5'-phosphate -> Pyridoxamine 5'-phosphate + Pyruvate | cytosol | - | WP_035541355.1 | -
Thiazole phosphate synthesis | ATP + L-Cysteine + 1-deoxy-D-xylulose 5-phosphate + L-Tyrosine -> 4-Methyl-5-(2-phosphoethyl)-thiazole + L-Alanine + AMP + CO2 + H+ + H2O + Diphosphate + 4-Hydroxy-benzyl alcohol | cytosol | - | WP_035540885.1 or WP_051624602.1 | -
Thiazole phosphate synthesis | ATP + Dehydroglycine + 1-deoxy-D-xylulose 5-phosphate + H+ + IscS with bound sulfur + NADPH -> 4-Methyl-5-(2-phosphoethyl)-thiazole + AMP + CO2 + 2 H2O + IscS sulfur acceptor protein + NADP+ + Diphosphate | cytosol | - | - | -
ISC Cysteine desulfuration | L-Cysteine + IscS sulfur acceptor protein -> L-Alanine + IscS with bound sulfur | cytosol | - | WP_051624364.1 | -
Erythrose 4-phosphate dehydrogenase | D-Erythrose 4-phosphate + H2O + NAD+ <-> 4-Phospho-D-erythronate + 2 H+ + NADH | cytosol | 1.2.1.72 | WP_035538935.1 | -
Erythronate 4-phosphate (4per) dehydrogenase | 4-Phospho-D-erythronate + NAD+ <-> H+ + NADH + 2-Oxo-3-hydroxy-4-phosphobutanoate | cytosol | 1.1.1.290 | - | -
O-Phospho-4-hydroxy-L-threonine:2-oxoglutarate aminotransferase | L-Glutamate + 2-Oxo-3-hydroxy-4-phosphobutanoate <-> 2-Oxoglutarate + O-Phospho-4-hydroxy-L-threonine | cytosol | 2.6.1.52 | - | -
4-Hydroxy-L-threonine synthase | H2O + O-Phospho-4-hydroxy-L-threonine -> 4-Hydroxy-L-threonine + Phosphate | cytosol | 4.2.3.1 | WP_035537432.1 | -
4-Hydroxy-L-threonine kinase | 4-Hydroxy-L-threonine + ATP -> ADP + H+ + O-Phospho-4-hydroxy-L-threonine | cytosol | 2.7.1 | - | -
GDP diphosphokinase | ATP + GDP -> AMP + H+ + Guanosine 3',5'-bis(diphosphate) | cytosol | 2.7.6.5 | WP_035535862.1 | -
Guanosine-3',5'-bis(diphosphate) 3'-diphosphatase | H2O + Guanosine 3',5'-bis(diphosphate) -> GDP + Diphosphate | cytosol | 3.1.7.2 | WP_035535862.1 | -
Gamma-glutamylcysteine synthetase | ATP + L-Cysteine + L-Glutamate -> ADP + Gamma-L-Glutamyl-L-cysteine + H+ + Phosphate | cytosol | 6.3.2.2 | - | -
Glutathione synthetase | ATP + Gamma-L-Glutamyl-L-cysteine + Glycine -> ADP + Reduced glutathione + H+ + Phosphate | cytosol | 6.3.2.3 | WP_035535017.1 | -
Formaldehyde glutathione ligase (spontaneous) | Formaldehyde + Reduced glutathione <-> Hydroxymethylglutathione | cytosol | 4.4.1.22 | none (spontaneous) | -
Formaldehyde dehydrogenase | Hydroxymethylglutathione + NAD+ <-> S-Formylglutathione + H+ + NADH | cytosol | 1.1.1, 1.1.1.284 | WP_035536044.1 | -
S-Formylglutathione hydralase | S-Formylglutathione + H2O -> Formate + Reduced glutathione + H+ | cytosol | 3.1.2.12 | WP_035536234.1 | -
Glutathione oxidoreductase | Oxidized glutathione + H+ + NADPH <-> 2 Reduced glutathione + NADP+ | cytosol | 1.8.1.7 | WP_035538705.1 | -
GTP cyclohydrolase I | GTP + H2O -> 2-Amino-4-hydroxy-6-(erythro-1,2,3-trihydroxypropyl)dihydropteridine triphosphate + Formate + H+ | cytosol | 3.5.4.16 | WP_035538651.1 or WP_035539897.1 | -
Dihydroneopterin triphosphate pyrophosphatase | 2-Amino-4-hydroxy-6-(erythro-1,2,3-trihydroxypropyl)dihydropteridine triphosphate + H2O -> Dihydroneopterin monophosphate + H+ + Diphosphate | cytosol | 3.6.1.67 | WP_035536061.1 or WP_035538302.1 or WP_035539117.1 or WP_035539837.1 or WP_084146340.1 | -
Dihydroneopterin monophosphate dephosphorylase | Dihydroneopterin monophosphate + H2O -> Dihydroneopterin + Phosphate | cytosol | 3.6.1.- | WP_035535661.1 or WP_035536061.1 or WP_035539117.1 or WP_035539837.1 or WP_084146174.1 | -
Dihydroneopterin aldolase reversible | Dihydroneopterin <-> 6-hydroxymethyl dihydropterin + Glycolaldehyde | cytosol | 4.1.2.25 | WP_034737574.1 or WP_035539876.1 | -
6-hydroxymethyl-dihydropterin pyrophosphokinase | 6-hydroxymethyl dihydropterin + ATP -> 6-hydroxymethyl-dihydropterin pyrophosphate + AMP + H+ | cytosol | 2.7.6.3 | WP_084146422.1 | -
GTP cyclohydrolase II (25drapp) | GTP + 3 H2O -> 2,5-Diamino-6-(ribosylamino)-4-(3H)-pyrimidinone 5'-phosphate + Formate + 2 H+ + Diphosphate | cytosol | 3.5.4.25 | WP_035541340.1 | -
Diaminohydroxyphosphoribosylaminopryrimidine deaminase (25drapp) | 2,5-Diamino-6-(ribosylamino)-4-(3H)-pyrimidinone 5'-phosphate + H+ + H2O -> 5-Amino-6-(5'-phosphoribosylamino)uracil + Ammonium | cytosol | 3.5.4.26 | WP_035541338.1 or WP_084146274.1 | -
5-amino-6-(5-phosphoribosylamino)uracil reductase | 5-Amino-6-(5'-phosphoribosylamino)uracil + H+ + NADPH -> 5-Amino-6-(5'-phosphoribitylamino)uracil + NADP+ | cytosol | 1.1.1.193 | WP_035541338.1 or WP_084146274.1 | -
Pyrimidine phosphatase | 5-Amino-6-(5'-phosphoribitylamino)uracil + H2O -> 4-(1-D-Ribitylamino)-5-aminouracil + Phosphate | cytosol | 3.1.3.- | - | -
GTP diphosphokinase | ATP + GTP -> AMP + Guanosine 3'-diphosphate 5'-triphosphate + H+ | cytosol | 2.7.6.5 | WP_035535862.1 | -
Guanosine 3'-diphosphate 5'-triphosphate 3'-diphosphatase | Guanosine 3'-diphosphate 5'-triphosphate + H2O -> GTP + Diphosphate | cytosol | 3.1.7.2 | WP_035535862.1 | -
Hydroxymethylpyrimidine kinase (ATP) | 4-Amino-5-hydroxymethyl-2-methylpyrimidine + ATP -> 4-Amino-2-methyl-5-phosphomethylpyrimidine + ADP + H+ | cytosol | 2.7.1.49 | WP_035539874.1 | -
Isochorismate synthase | Chorismate <-> Isochorismate | cytosol | 5.4.4.2 | WP_034744341.1 | -
3-methyl-2-oxobutanoate hydroxymethyltransferase | 3-Methyl-2-oxobutanoate + H2O + 5,10-Methylenetetrahydrofolate -> 2-Dehydropantoate + 5,6,7,8-Tetrahydrofolate | cytosol | 2.1.2.11 | WP_035536994.1 | -
2-dehydropantoate 2-reductase | 2-Dehydropantoate + H+ + NADPH -> NADP+ + (R)-Pantoate | cytosol | 1.1.1.169 | WP_035536856.1 | -
NAD diphosphatase | H2O + NAD+ -> AMP + 2 H+ + NMN | cytosol | 3.6.1.9 | WP_035534857.1 or WP_051624520.1 | -
Nicotinamide-nucleotide adenylyltransferase | ATP + H+ + NMN -> NAD+ + Diphosphate | cytosol | 2.7.7.18 | - | -
NAD kinase | ATP + NAD+ -> ADP + H+ + NADP+ | cytosol | 2.7.1.23 | WP_035541333.1 | -
NAD synthase (nh3) | ATP + Deamino-NAD+ + Ammonium -> AMP + H+ + NAD+ + Diphosphate | cytosol | 6.3.1.5 | WP_035535078.1 | -
Nmn hydrolysis | H2O + NMN -> Phosphate + N Ribosylnicotinamide C11H15N2O5 | extracellular space | 3.1.3.5 | WP_051624510.1 | -
Pyridoxal kinase | ATP + Pyridoxal -> ADP + H+ + Pyridoxal 5'-phosphate | cytosol | 2.7.1.35 | - | -
Ribosylnicotinamide kinase | ATP + N Ribosylnicotinamide C11H15N2O5 -> ADP + H+ + NMN | cytosol | 2.7.1.22 | WP_035538921.1 | -
O-succinylbenzoate-CoA synthase | 2-Succinyl-6-hydroxy-2,4-cyclohexadiene-1-carboxylate -> H2O + O-Succinylbenzoate | cytosol | 4.2.1.113 | - | -
O-succinylbenzoate-CoA ligase | ATP + CoA + O-Succinylbenzoate -> AMP + Diphosphate + O-Succinylbenzoyl-CoA | cytosol | 6.2.1.26 | WP_035538071.1 | -
1,4-dihydroxy-2-napthoyl-CoA synthase | H+ + O-Succinylbenzoyl-CoA -> 1,4-dihydroxy-2-napthoyl-CoA + H2O | cytosol | - | - | -
1,4-dihydroxy-2-napthoyl-CoA thioesterase | 1,4-dihydroxy-2-napthoyl-CoA + H2O -> CoA + 1,4-Dihydroxy-2-naphthoate + H+ | cytosol | - | WP_035537615.1 | -
Tyrosine lyase | S-Adenosyl-L-methionine + NADPH + L-Tyrosine -> P-Cresol + 5'-Deoxyadenosine + Dehydroglycine + H+ + L-Methionine + NADP+ | cytosol | 4.1.99.19 | WP_034739626.1 | -
5'-deoxyadenosine nuclosidase | 5'-Deoxyadenosine + H2O -> 5'-deoxyribose + Adenine | cytosol | - | - | -
Coproporphyrinogen oxidase (O2 required) | Coproporphyrinogen III + 2 H+ + O2 -> 2 CO2 + 2 H2O + Protoporphyrinogen IX | cytosol | 1.3.3.3 | WP_035535190.1 or WP_035537716.1 | -
Protoporphyrinogen oxidase (aerobic) | 1.5 O2 + Protoporphyrinogen IX -> 3 H2O + Protoporphyrin | cytosol | 1.3.3.4 | WP_035535992.1 or WP_035538455.1 | -
Ferrochelatase | Fe2+ + Protoporphyrin -> 2 H+ + Protoheme | cytosol | 4.99.1.1 | WP_035538456.1 | -
Oxygen Independent coproporphyrinogen-III oxidase | 2 S-Adenosyl-L-methionine + Coproporphyrinogen III -> 2 CO2 + 2 5'-Deoxyadenosine + 2 L-Methionine + Protoporphyrinogen IX | cytosol | 1.3.99.22 | WP_035537716.1 or WP_035541087.1 | -
Glutamate-1-semialdehyde aminotransferase | L-Glutamate 1-semialdehyde <-> 5-Amino-4-oxopentanoate | cytosol | 5.4.3.8 | WP_035539488.1 | -
Porphobilinogen synthase | 2 5-Amino-4-oxopentanoate -> H+ + 2 H2O + Porphobilinogen | cytosol | 4.2.1.24 | WP_035535898.1 | -
Hydroxymethylbilane synthase | H2O + 4 Porphobilinogen -> Hydroxymethylbilane + 4 Ammonium | cytosol | 4.3.1.8 | - | -
Uroporphyrinogen-III synthase | Hydroxymethylbilane -> H2O + Uroporphyrinogen III | cytosol | 4.2.1.75 | - | -
Uroporphyrinogen methyltransferase | 2 S-Adenosyl-L-methionine + Uroporphyrinogen III -> 2 S-Adenosyl-L-homocysteine + Dihydrosirohydrochlorin + H+ | cytosol | 2.1.1.107 | WP_035534966.1 | -
Sirohydrochlorin dehydrogenase (NAD) | Dihydrosirohydrochlorin + NAD+ -> H+ + NADH + Sirohydrochlorin | cytosol | 1.3.1.76 | WP_035534966.1 | -
Sirohydrochlorin ferrochelatase | Fe2+ + Sirohydrochlorin -> 3 H+ + Siroheme | cytosol | 4.99.1.4 | WP_035534966.1 | -
Uroporphyrinogen decarboxylase (uroporphyrinogen III) | 4 H+ + Uroporphyrinogen III -> 4 CO2 + Coproporphyrinogen III | cytosol | 4.1.1.37 | WP_035538457.1 | -
Glutamyl-tRNA reductase | L-Glutamyl-tRNA(Glu) + H+ + NADPH -> L-Glutamate 1-semialdehyde + NADP+ + TRNA (Glu) | cytosol | 1.2.1.70 | - | -
Glutamyl-tRNA synthetase | ATP + L-Glutamate + TRNA (Glu) -> AMP + L-Glutamyl-tRNA(Glu) + Diphosphate | cytosol | 6.1.1.24 | WP_035534579.1 or WP_035536364.1 or WP_035540011.1 | -

Genes: WP_035537432.1, WP_035535810.1, WP_035541355.1, WP_035538366.1, WP_035537649.1, WP_035541338.1, WP_084146274.1, WP_035535104.1, WP_035535504.1, WP_035535473.1, WP_035535190.1, WP_035537716.1, WP_035541087.1, WP_035541340.1, WP_035536885.1, WP_035536345.1, WP_051625038.1, WP_035537615.1, WP_034737574.1, WP_035539876.1, WP_035535924.1, WP_051624462.1, WP_035535595.1, WP_035538880.1, WP_035535661.1, WP_035536061.1, WP_035539117.1, WP_035539837.1, WP_084146174.1, WP_035538302.1, WP_084146340.1, WP_035538463.1, WP_035536856.1, WP_035539998.1, WP_035541035.1, WP_035538935.1, WP_035536044.1, WP_035538456.1, WP_035535845.1, WP_035535594.1, WP_084146086.1, WP_035539488.1, WP_035535862.1, WP_035534579.1, WP_035536364.1, WP_035540011.1, WP_035538705.1, WP_035535017.1, WP_035538651.1, WP_035539897.1, WP_035537527.1, WP_035539874.1, WP_084146422.1, WP_034744341.1, WP_051624364.1, WP_035536000.1, WP_035539050.1, WP_035536994.1, WP_035534857.1, WP_051624520.1, WP_035541333.1, WP_035535078.1, WP_051624510.1, WP_035535500.1, WP_035538245.1, WP_035540835.1, WP_035540150.1, WP_035541088.1, WP_045695149.1, WP_035535864.1, WP_084146233.1, WP_035539815.1, WP_035539970.1, WP_051624816.1, WP_035535898.1, WP_035538250.1, WP_035535992.1, WP_035538455.1, WP_034739824.1, WP_035535509.1, WP_035538839.1, WP_034743166.1, WP_035541339.1, WP_035538921.1, WP_035536234.1, WP_035534966.1, WP_035538071.1, WP_035540885.1, WP_051624602.1, WP_035538355.1, WP_035538942.1, WP_034739626.1, WP_035539993.1, WP_035538457.1